Spem1
Organism: Mus musculus (translated from human by orthology)
Evidence: text mining, prediction, high-throughput screens or automatic expansion of pathway diagrams; not curated as such by hand
Identifier: Q5F289
Protein name: Spermatid maturation protein 1

Text-mined or predicted regulation:
Transcription factors without a cited paper, each regulates transcription of Spem1: E2f1 [PAZAR, DoRothEA confidence D]